A KEGG organism pathway
Organism: Kaistella faecalis (Prokaryotes > Bacteria > Bacteroidota > Kaistella)
Genes are placed on KEGG's reference pathway by orthology. The organism may not use every step.

Reactions
* 4-Methylcatechol => 3-Methyl-cis,cis-hexadienedioate. 4-Methylcatechol + Oxygen <=> 3-Methyl-cis,cis-hexadienedioate (R05299, EC 1.13.11.1). Catalysed by catechol 1,2-dioxygenase: LL667_02280.
* 3-Methyl-cis,cis-hexadienedioate => 4-Methylmuconolactone. 4-Methylmuconolactone <=> 3-Methyl-cis,cis-hexadienedioate (R05300, EC 5.5.1.1). Catalysed by muconate cycloisomerase: LL667_02270.
* 3-Methyl-cis,cis-hexadienedioate <=> 3-Methylmuconolactone (R09229, EC 5.5.1.1). Catalysed by muconate cycloisomerase: LL667_02270.

This pathway is Toluene degradation - Kaistella faecalis.
KEGG pathway cfae00623
Class: Metabolism > Xenobiotics biodegradation and metabolism
